Organism: Strix occidentalis caurina. Proteins placed by automatic annotation (unreviewed entries).

Member: aldose 1-epimerase (EC 5.1.3.3). Genes: ENSSOCG00000013537.1 (A0A8D0FMI8)
  alpha-D-glucose = beta-D-glucose [RHEA:10264]
  alpha-D-galactose = beta-D-galactose [RHEA:28675]
Member: UDP-glucose--hexose-1-phosphate uridylyltransferase (EC 2.7.7.12). Genes: ENSSOCG00000013492.1 (A0A8D0KYG4)
  alpha-D-galactose 1-phosphate + UDP-alpha-D-glucose = alpha-D-glucose 1-phosphate + UDP-alpha-D-galactose [RHEA:13989]
Member: UDP-glucose 4-epimerase (EC 5.1.3.2); UDP-N-acetylglucosamine 4-epimerase (EC 5.1.3.7). Genes: ENSSOCG00000012046.1 (A0A8D0FJ51)
  UDP-alpha-D-glucose = UDP-alpha-D-galactose [RHEA:22168]
  UDP-N-acetyl-alpha-D-glucosamine = UDP-N-acetyl-alpha-D-galactosamine [RHEA:20517]
Member: aldose 1-epimerase (EC 5.1.3.3). Genes: ENSSOCG00000013537.1 (A0A8D0FRF9)
  alpha-D-galactose = beta-D-galactose [RHEA:28675]

Pathway: galactose metabolism (carbohydrate metabolism) in Strix occidentalis caurina.
